Glycerophospholipid metabolism in Alistipes finegoldii DSM 17242
Subsystem of AGORA2 Alistipes finegoldii DSM 17242, a genome-scale metabolic model of Alistipes finegoldii DSM 17242, version 2.01. It holds 103 reactions and 26 genes.

1. S-adenosylhomocysteine nucleosidase, EC 3.2.2.9
   S-Adenosyl-L-homocysteine + Water => Adenine + S-Ribosyl-L-homocysteine  (cytosol)

2. 14-methyl-hexa-decanoyl-ACP[acyl-carrier-protein] transferase, EC 2.3.1.180
   14-methyl-hexa-decanoyl-ACP + Coenzyme A <=> acyl carrier protein + fa12coa,Anteiso-C17:0 CoA Anteisoheptadecanoyl-CoA  (cytosol)
   Genes: g.27343.CDS.2211

3. 2-methylbutanoyl-CoA[acyl-carrier-protein] transferase, EC 2.3.1.180
   2-methylbutanoyl-CoA(4-) + acyl carrier protein <=> 2-methylbutanoyl-ACP,2-methylbutyryl-ACP + Coenzyme A  (cytosol)
   Genes: g.27343.CDS.2211

4. 12-methyl-tetra-decanoyl-ACP[acyl-carrier-protein] transferase, EC 2.3.1.180
   12-methyl-tetra-decanoyl-ACP + Coenzyme A <=> acyl carrier protein + fa4coa,Anteiso-C15:0 CoA Anteisopentadecanoyl-CoA  (cytosol)
   Genes: g.27343.CDS.2211

5. 2-methylpropionyl-CoA[acyl-carrier-protein] transferase, EC 2.3.1.180
   acyl carrier protein + isobutyryl-CoA(4-) <=> 2-methylpropionyl-ACP,isobutyryl-ACP + Coenzyme A  (cytosol)
   Genes: g.27343.CDS.2211

6. 14-methyl-pentadecanoyl-ACP[acyl-carrier-protein] transferase, EC 2.3.1.180
   14-methyl-pentadecanoyl-ACP + Coenzyme A <=> acyl carrier protein + fa6coa,Iso-C16:0 CoA Isohexadecanoyl-CoA  (cytosol)
   Genes: g.27343.CDS.2211

7. 15-methyl-hexa-decanoyl-ACP[acyl-carrier-protein] transferase, EC 2.3.1.180
   15-methyl-hexa-decanoyl-ACP + Coenzyme A <=> acyl carrier protein + fa11coa, Iso-C17:0 CoA Isoheptadecanoyl-CoA  (cytosol)
   Genes: g.27343.CDS.2211

8. 13-methyl-tetra-decanoyl-ACP[acyl-carrier-protein] transferase, EC 2.3.1.180
   13-methyl-tetra-decanoyl-ACP + Coenzyme A <=> acyl carrier protein + fa3coa,Iso-C15:0 CoA Isopentadecanoyl-CoA  (cytosol)
   Genes: g.27343.CDS.2211

9. 12-methyl-tridecanoyl-ACP[acyl-carrier-protein] transferase, EC 2.3.1.180
   12-methyl-tridecanoyl-ACP + Coenzyme A <=> acyl carrier protein + fa1coa,Iso-C14:0 CoA Isotetradecanoyl-CoA  (cytosol)
   Genes: g.27343.CDS.2211

10. 3-methylbutanoyl-CoA[acyl-carrier-protein] transferase, EC 2.3.1.180
   acyl carrier protein + Isovaleryl-CoA <=> 3-methylbutanoyl-ACP,isovaleryl-ACP + Coenzyme A  (cytosol)
   Genes: g.27343.CDS.2211

11. hexadecanoyl-ACP[acyl-carrier-protein] transferase, EC 2.3.1.180
   Coenzyme A + Palmitoyl-ACP (n-C16:0ACP) <=> acyl carrier protein + Palmitoyl-CoA (n-C16:0CoA)  (cytosol)
   Genes: g.27343.CDS.2211

12. stearyl-ACP[acyl-carrier-protein] transferase, EC 2.3.1.180
   Coenzyme A + Octadecanoyl-ACP (n-C18:0ACP) <=> acyl carrier protein + Stearoyl-CoA (n-C18:0CoA)  (cytosol)
   Genes: g.27343.CDS.2211

13. tetradecanoyl-ACP[acyl-carrier-protein] transferase, EC 2.3.1.180
   Coenzyme A + Myristoyl-ACP (n-C14:0ACP) <=> acyl carrier protein + Tetradecanoyl-CoA (n-C14:0CoA)  (cytosol)
   Genes: g.27343.CDS.2211

14. myristoyl-1-acylglycerol-3-phosphate O-acyltransferase, EC 2.3.1.51
   1-tetradecanoyl-sn-glycerol 3-phosphate + Tetradecanoyl-CoA (n-C14:0CoA) => Coenzyme A + 1,2-ditetradecanoyl-sn-glycerol 3-phosphate  (cytosol)
   Genes: g.27343.CDS.1695 or g.27343.CDS.2189

15. CDP-diacylglycerol synthetase (n-C14:0), EC 2.7.7.41
   CTP + proton + 1,2-ditetradecanoyl-sn-glycerol 3-phosphate => CDP-1,2-ditetradecanoylglycerol + Diphosphate  (cytosol)
   Genes: g.27343.CDS.2823

16. Phosphatidylserine syntase (n-C14:0), EC 2.7.8.8
   CDP-1,2-ditetradecanoylglycerol + L-serine => CMP + proton + phosphatidylserine (ditetradecanoyl, n-C14:0)  (cytosol)
   Genes: g.27343.CDS.2277

17. Phosphatidylserine decarboxylase (n-C14:0), EC 4.1.1.65
   proton + phosphatidylserine (ditetradecanoyl, n-C14:0) => Carbon dioxide + phosphatidylethanolamine (ditetradecanoyl, n-C14:0)  (cytosol)
   Genes: g.27343.CDS.2904

18. stearoyl-1-acylglycerol-3-phosphate O-acyltransferase, EC 2.3.1.51
   1-octadecanoyl-sn-glycerol 3-phosphate + Stearoyl-CoA (n-C18:0CoA) => Coenzyme A + 1,2-dioctadecanoyl-sn-glycerol 3-phosphate  (cytosol)
   Genes: g.27343.CDS.2189 or g.27343.CDS.1695

19. cardiolipin hydrolase periplasm n C18 0
   proton + 1,2-dioctadecanoyl-sn-glycerol 3-phosphate + Phosphatidylglycerol (dioctadecanoyl, n-C18:0) => cardiolipin (tetraoctadecanoyl, n-C18:0) + Water  (cytosol)

20. stearoyl-cardiolipin synthase, EC 2.7.8.-
   2 Phosphatidylglycerol (dioctadecanoyl, n-C18:0) <=> cardiolipin (tetraoctadecanoyl, n-C18:0) + Glycerol  (cytosol)
   Genes: g.27343.CDS.578 or g.27343.CDS.1200

21. myristoyl-cardiolipin synthase, EC 2.7.8.-
   2 Phosphatidylglycerol (ditetradecanoyl, n-C14:0) <=> cardiolipin (tetratetradecanoyl, n-C14:0) + Glycerol  (cytosol)
   Genes: g.27343.CDS.578 or g.27343.CDS.1200

22. palmitoyl-cardiolipin synthase, EC 2.7.8.-
   2 Phosphatidylglycerol (dihexadecanoyl, n-C16:0) <=> cardiolipin (tetrahexadecanoyl, n-C16:0) + Glycerol  (cytosol)
   Genes: g.27343.CDS.1200 or g.27343.CDS.578

23. anteisopentadecanoyl-cardiolipin synthase, EC 2.7.8.-
   2 Phosphatidylglycerol (12-methyl-tetradecanoyl, anteiso-C15) <=> cardiolipin (12-methyl-tetradecanoyl, anteiso-C15) + Glycerol  (cytosol)
   Genes: g.27343.CDS.1200 or g.27343.CDS.578

24. anteisoheptadecanoyl-cardiolipin synthase, EC 2.7.8.-
   2 Phosphatidylglycerol (14-methyl-hexadecanoyl, anteiso-C17) <=> cardiolipin (14-methyl-hexadecanoyl, anteiso-C17) + Glycerol  (cytosol)
   Genes: g.27343.CDS.578 or g.27343.CDS.1200

25. isotetradecanoyl-cardiolipin synthase, EC 2.7.8.-
   2 Phosphatidylglycerol (12-methyltridecanoyl, iso-C14) <=> cardiolipin (12-methyl-tridecanoyl, iso-C14) + Glycerol  (cytosol)
   Genes: g.27343.CDS.578 or g.27343.CDS.1200

26. isopentadecanoyl-cardiolipin synthase, EC 2.7.8.-
   2 Phosphatidylglycerol (13-methyltetradecanoyl, iso-C15) <=> cardiolipin (13-methyl-tetradecanoyl, iso-C15) + Glycerol  (cytosol)
   Genes: g.27343.CDS.1200 or g.27343.CDS.578

27. isohexadecanoyl-cardiolipin synthase, EC 2.7.8.-
   2 Phosphatidylglycerol (14-methylpentadecanoyl, iso-C16) <=> cardiolipin (14-methyl-pentadecanoyl, iso-C16) + Glycerol  (cytosol)
   Genes: g.27343.CDS.1200 or g.27343.CDS.578

28. isoheptadecanoyl-cardiolipin synthase, EC 2.7.8.-
   2 Phosphatidylglycerol (15-methyl-hexadecanoyl, iso-C17) <=> cardiolipin (15-methyl-hexadecanoyl, iso-C17) + Glycerol  (cytosol)
   Genes: g.27343.CDS.578 or g.27343.CDS.1200

29. CDP-diacylglycerol synthetase (n-C18:0), EC 2.7.7.41
   CTP + proton + 1,2-dioctadecanoyl-sn-glycerol 3-phosphate => CDP-1,2-dioctadecanoylglycerol + Diphosphate  (cytosol)
   Genes: g.27343.CDS.2823

30. Phosphatidylserine syntase (n-C18:0), EC 2.7.8.8
   CDP-1,2-dioctadecanoylglycerol + L-serine => CMP + proton + phosphatidylserine (dioctadecanoyl, n-C18:0)  (cytosol)
   Genes: g.27343.CDS.2277

31. Phosphatidylserine decarboxylase (n-C18:0), EC 4.1.1.65
   proton + phosphatidylserine (dioctadecanoyl, n-C18:0) => Carbon dioxide + phosphatidylethanolamine (dioctadecanoyl, n-C18:0)  (cytosol)
   Genes: g.27343.CDS.2904

32. palmitoyl-1-acylglycerol-3-phosphate O-acyltransferase, EC 2.3.1.51
   1-hexadecanoyl-sn-glycerol 3-phosphate + Palmitoyl-CoA (n-C16:0CoA) => Coenzyme A + 1,2-dihexadecanoyl-sn-glycerol 3-phosphate  (cytosol)
   Genes: g.27343.CDS.2189 or g.27343.CDS.1695

33. CDP-diacylglycerol synthetase (n-C16:0), EC 2.7.7.41
   CTP + proton + 1,2-dihexadecanoyl-sn-glycerol 3-phosphate => CDP-1,2-dihexadecanoylglycerol + Diphosphate  (cytosol)
   Genes: g.27343.CDS.2823

34. Phosphatidylserine syntase (n-C16:0), EC 2.7.8.8
   CDP-1,2-dihexadecanoylglycerol + L-serine => CMP + proton + phosphatidylserine (dihexadecanoyl, n-C16:0)  (cytosol)
   Genes: g.27343.CDS.2277

35. Phosphatidylserine decarboxylase (n-C16:0), EC 4.1.1.65
   proton + phosphatidylserine (dihexadecanoyl, n-C16:0) => Carbon dioxide + phosphatidylethanolamine (dihexadecanoyl, n-C16:0)  (cytosol)
   Genes: g.27343.CDS.2904

36. isotetradecanoyl-1-acylglycerol-3-phosphate O-acyltransferase, EC 2.3.1.51
   1-isotetradecanoyl-sn-glycerol 3-phosphate (12-methyl-tridecanoyl, iso-C14) + fa1coa,Iso-C14:0 CoA Isotetradecanoyl-CoA => Coenzyme A + proton + 1,2-diisotetradecanoyl-sn-glycerol 3-phosphate (12-methyl-tridecanoyl, iso-C14)  (cytosol)
   Genes: g.27343.CDS.1695 or g.27343.CDS.2189

37. isotetradecanoyl-phosphatidate cytidylyltransferase, EC 2.7.7.41
   CTP + proton + 1,2-diisotetradecanoyl-sn-glycerol 3-phosphate (12-methyl-tridecanoyl, iso-C14) => CDP-1,2-diisotetradecanoylglycerol (12-methyl-tridecanoyl, iso-C14) + Diphosphate  (cytosol)
   Genes: g.27343.CDS.2823

38. isotetradecanoyl-CDPdiacylglycerol-serine O-phosphatidyltransferase, EC 2.7.8.8
   CDP-1,2-diisotetradecanoylglycerol (12-methyl-tridecanoyl, iso-C14) + L-serine => CMP + proton + Phosphatidylserine (12-methyl-tridecanoyl, iso-C14)  (cytosol)
   Genes: g.27343.CDS.2277

39. isotetradecanoyl-phosphatidylserine decarboxylase, EC 4.1.1.65
   proton + Phosphatidylserine (12-methyl-tridecanoyl, iso-C14) => Carbon dioxide + Phosphatidylethanolamine (12-methyl-tridecanoyl, iso-C14)  (cytosol)
   Genes: g.27343.CDS.2904

40. isotetradecanoyl-glycerol-3-phosphate O-acyltransferase, EC 2.3.1.15
   Glycerol 3-phosphate + proton + fa1coa,Iso-C14:0 CoA Isotetradecanoyl-CoA => 1-isotetradecanoyl-sn-glycerol 3-phosphate (12-methyl-tridecanoyl, iso-C14) + Coenzyme A  (cytosol)
   Genes: g.27343.CDS.193 and g.27343.CDS.2267

41. isopentadecanoyl-1-acylglycerol-3-phosphate O-acyltransferase, EC 2.3.1.51
   1-isopentadecanoyl-sn-glycerol 3-phosphate (13-methyl-tetradecanoyl, iso-C15) + fa3coa,Iso-C15:0 CoA Isopentadecanoyl-CoA => Coenzyme A + proton + 1,2-diisopentadecanoyl-sn-glycerol 3-phosphate (13-methyl-tetradecanoyl, iso-C15)  (cytosol)
   Genes: g.27343.CDS.2189 or g.27343.CDS.1695

42. isopentadecanoyl-phosphatidate cytidylyltransferase, EC 2.7.7.41
   CTP + proton + 1,2-diisopentadecanoyl-sn-glycerol 3-phosphate (13-methyl-tetradecanoyl, iso-C15) => CDP-1,2-diisopentadecanoylglycerol (13-methyl-tetradecanoyl, iso-C15) + Diphosphate  (cytosol)
   Genes: g.27343.CDS.2823

43. isopentadecanoyl-CDPdiacylglycerol-serine O-phosphatidyltransferase, EC 2.7.8.8
   CDP-1,2-diisopentadecanoylglycerol (13-methyl-tetradecanoyl, iso-C15) + L-serine => CMP + proton + Phosphatidylserine (13-methyl-tetradecanoyl, iso-C15)  (cytosol)
   Genes: g.27343.CDS.2277

44. isopentadecanoyl-phosphatidylserine decarboxylase, EC 4.1.1.65
   proton + Phosphatidylserine (13-methyl-tetradecanoyl, iso-C15) => Carbon dioxide + Phosphatidylethanolamine (13-methyl-tetradecanoyl, iso-C15)  (cytosol)
   Genes: g.27343.CDS.2904

45. isopentadecanoyl-glycerol-3-phosphate O-acyltransferase, EC 2.3.1.15
   Glycerol 3-phosphate + proton + fa3coa,Iso-C15:0 CoA Isopentadecanoyl-CoA => 1-isopentadecanoyl-sn-glycerol 3-phosphate (13-methyl-tetradecanoyl, iso-C15) + Coenzyme A  (cytosol)
   Genes: g.27343.CDS.193 and g.27343.CDS.2267

46. isoheptadecanoyl-1-acylglycerol-3-phosphate O-acyltransferase, EC 2.3.1.51
   1-isoheptadecanoyl-sn-glycerol 3-phosphate (15-methyl-hexadecanoyl, iso-C17) + fa11coa, Iso-C17:0 CoA Isoheptadecanoyl-CoA => Coenzyme A + 1,2-diisoheptadecanoyl-sn-glycerol 3-phosphate (15-methyl-hexadecanoyl, iso-C17)  (cytosol)
   Genes: g.27343.CDS.1695 or g.27343.CDS.2189

47. isoheptadecanoyl-phosphatidate cytidylyltransferase, EC 2.7.7.41
   CTP + proton + 1,2-diisoheptadecanoyl-sn-glycerol 3-phosphate (15-methyl-hexadecanoyl, iso-C17) => CDP-1,2-diisoheptadecanoylglycerol (15-methyl-hexadecanoyl, iso-C17) + Diphosphate  (cytosol)
   Genes: g.27343.CDS.2823

48. isoheptadecanoyl-CDPdiacylglycerolsn-glycerol-3-phosphate 3-phosphatidyltransferase, EC 2.7.8.5
   CDP-1,2-diisoheptadecanoylglycerol (15-methyl-hexadecanoyl, iso-C17) + Glycerol 3-phosphate => CMP + proton + Phosphatidylglycerophosphate (15-methyl-hexadecanoyl, iso-C17)  (cytosol)

49. isoheptadecanoyl-Phosphatidylglycerophosphate phosphohydrolase, EC 3.1.3.27
   Water + Phosphatidylglycerophosphate (15-methyl-hexadecanoyl, iso-C17) => Phosphatidylglycerol (15-methyl-hexadecanoyl, iso-C17) + hydrogenphosphate  (cytosol)

50. isoheptadecanoyl-CDPdiacylglycerol-serine O-phosphatidyltransferase, EC 2.7.8.8
   CDP-1,2-diisoheptadecanoylglycerol (15-methyl-hexadecanoyl, iso-C17) + L-serine => CMP + proton + Phosphatidylserine (15-methyl-hexadecanoyl, iso-C17)  (cytosol)
   Genes: g.27343.CDS.2277

51. isoheptadecanoyl-phosphatidylserine decarboxylase, EC 4.1.1.65
   proton + Phosphatidylserine (15-methyl-hexadecanoyl, iso-C17) => Carbon dioxide + Phosphatidylethanolamine (15-methyl-hexadecanoyl, iso-C17)  (cytosol)
   Genes: g.27343.CDS.2904

52. isoheptadecanoyl-glycerol-3-phosphate O-acyltransferase, EC 2.3.1.15
   Glycerol 3-phosphate + fa11coa, Iso-C17:0 CoA Isoheptadecanoyl-CoA => 1-isoheptadecanoyl-sn-glycerol 3-phosphate (15-methyl-hexadecanoyl, iso-C17) + Coenzyme A  (cytosol)
   Genes: g.27343.CDS.193 and g.27343.CDS.2267

53. isohexadecanoyl-1-acylglycerol-3-phosphate O-acyltransferase, EC 2.3.1.51
   1-isohexadecanoyl-sn-glycerol 3-phosphate (14-methyl-pentadecanoyl, iso-C16) + fa6coa,Iso-C16:0 CoA Isohexadecanoyl-CoA => Coenzyme A + proton + 1,2-diisohexadecanoyl-sn-glycerol 3-phosphate (14-methyl-pentadecanoyl, iso-C16)  (cytosol)
   Genes: g.27343.CDS.1695 or g.27343.CDS.2189

54. isohexadecanoyl-phosphatidate cytidylyltransferase, EC 2.7.7.41
   CTP + proton + 1,2-diisohexadecanoyl-sn-glycerol 3-phosphate (14-methyl-pentadecanoyl, iso-C16) => CDP-1,2-diisohexadecanoylglycerol (14-methyl-pentadecanoyl, iso-C16) + Diphosphate  (cytosol)
   Genes: g.27343.CDS.2823

55. isohexadecanoyl-CDPdiacylglycerol-serine O-phosphatidyltransferase, EC 2.7.8.8
   CDP-1,2-diisohexadecanoylglycerol (14-methyl-pentadecanoyl, iso-C16) + L-serine => CMP + proton + Phosphatidylserine (14-methyl-pentadecanoyl, iso-C16)  (cytosol)
   Genes: g.27343.CDS.2277

56. isohexadecanoyl-phosphatidylserine decarboxylase, EC 4.1.1.65
   proton + Phosphatidylserine (14-methyl-pentadecanoyl, iso-C16) => Carbon dioxide + Phosphatidylethanolamine (14-methyl-pentadecanoyl, iso-C16)  (cytosol)
   Genes: g.27343.CDS.2904

57. isohexadecanoyl-glycerol-3-phosphate O-acyltransferase, EC 2.3.1.15
   Glycerol 3-phosphate + proton + fa6coa,Iso-C16:0 CoA Isohexadecanoyl-CoA => 1-isohexadecanoyl-sn-glycerol 3-phosphate (14-methyl-pentadecanoyl, iso-C16) + Coenzyme A  (cytosol)
   Genes: g.27343.CDS.2267 and g.27343.CDS.193

58. anteisopentadecanoyl-1-acylglycerol-3-phosphate O-acyltransferase, EC 2.3.1.51
   1-anteisopentadecanoyl-sn-glycerol 3-phosphate (12-methyl-tetradecanoyl, anteiso-C15) + fa4coa,Anteiso-C15:0 CoA Anteisopentadecanoyl-CoA => Coenzyme A + proton + 1,2-dianteisopentadecanoyl-sn-glycerol 3-phosphate (12-methyl-tetradecanoyl, anteiso-C15)  (cytosol)
   Genes: g.27343.CDS.1695 or g.27343.CDS.2189

59. anteisopentadecanoyl-phosphatidate cytidylyltransferase, EC 2.7.7.41
   CTP + proton + 1,2-dianteisopentadecanoyl-sn-glycerol 3-phosphate (12-methyl-tetradecanoyl, anteiso-C15) => CDP-1,2-dianteisopentadecanoylglycerol (12-methyl-tetradecanoyl, anteiso-C15) + Diphosphate  (cytosol)
   Genes: g.27343.CDS.2823

60. anteisopentadecanoyl-CDPdiacylglycerol-serine O-phosphatidyltransferase, EC 2.7.8.8
   CDP-1,2-dianteisopentadecanoylglycerol (12-methyl-tetradecanoyl, anteiso-C15) + L-serine => CMP + proton + Phosphatidylserine (12-methyl-tetradecanoyl, anteiso-C15)  (cytosol)
   Genes: g.27343.CDS.2277

61. anteisopentadecanoyl-phosphatidylserine decarboxylase, EC 4.1.1.65
   proton + Phosphatidylserine (12-methyl-tetradecanoyl, anteiso-C15) => Carbon dioxide + Phosphatidylethanolamine (12-methyl-tetradecanoyl, anteiso-C15)  (cytosol)
   Genes: g.27343.CDS.2904

62. anteisopentadecanoyl-glycerol-3-phosphate O-acyltransferase, EC 2.3.1.15
   fa4coa,Anteiso-C15:0 CoA Anteisopentadecanoyl-CoA + Glycerol 3-phosphate + proton => 1-anteisopentadecanoyl-sn-glycerol 3-phosphate (12-methyl-tetradecanoyl, anteiso-C15) + Coenzyme A  (cytosol)
   Genes: g.27343.CDS.2267 and g.27343.CDS.193

63. anteisoheptadecanoyl-1-acylglycerol-3-phosphate O-acyltransferase, EC 2.3.1.51
   1-anteisoheptadecanoyl-sn-glycerol 3-phosphate (14-methyl-hexadecanoyl, anteiso-C17) + fa12coa,Anteiso-C17:0 CoA Anteisoheptadecanoyl-CoA => Coenzyme A + 1,2-dianteisoheptadecanoyl-sn-glycerol 3-phosphate (14-methyl-hexadecanoyl, anteiso-C17)  (cytosol)
   Genes: g.27343.CDS.2189 or g.27343.CDS.1695

64. anteisoheptadecanoyl-phosphatidate cytidylyltransferase, EC 2.7.7.41
   CTP + proton + 1,2-dianteisoheptadecanoyl-sn-glycerol 3-phosphate (14-methyl-hexadecanoyl, anteiso-C17) => CDP-1,2-dianteisoheptadecanoylglycerol (14-methyl-hexadecanoyl, anteiso-C17) + Diphosphate  (cytosol)
   Genes: g.27343.CDS.2823

65. anteisoheptadecanoyl-CDPdiacylglycerolsn-glycerol-3-phosphate 3-phosphatidyltransferase, EC 2.7.8.5
   CDP-1,2-dianteisoheptadecanoylglycerol (14-methyl-hexadecanoyl, anteiso-C17) + Glycerol 3-phosphate => CMP + proton + Phosphatidylglycerophosphate (14-methyl-hexadecanoyl, anteiso-C17)  (cytosol)

66. anteisoheptadecanoyl-Phosphatidylglycerophosphate phosphohydrolase, EC 3.1.3.27
   Water + Phosphatidylglycerophosphate (14-methyl-hexadecanoyl, anteiso-C17) => Phosphatidylglycerol (14-methyl-hexadecanoyl, anteiso-C17) + hydrogenphosphate  (cytosol)

67. anteisoheptadecanoyl-CDPdiacylglycerol-serine O-phosphatidyltransferase, EC 2.7.8.8
   CDP-1,2-dianteisoheptadecanoylglycerol (14-methyl-hexadecanoyl, anteiso-C17) + L-serine => CMP + proton + Phosphatidylserine (14-methyl-hexadecanoyl, anteiso-C17)  (cytosol)
   Genes: g.27343.CDS.2277

68. anteisoheptadecanoyl-phosphatidylserine decarboxylase, EC 4.1.1.65
   proton + Phosphatidylserine (14-methyl-hexadecanoyl, anteiso-C17) => Carbon dioxide + Phosphatidylethanolamine (14-methyl-hexadecanoyl, anteiso-C17)  (cytosol)
   Genes: g.27343.CDS.2904

69. anteisoheptadecanoyl-glycerol-3-phosphate O-acyltransferase, EC 2.3.1.15
   fa12coa,Anteiso-C17:0 CoA Anteisoheptadecanoyl-CoA + Glycerol 3-phosphate => 1-anteisoheptadecanoyl-sn-glycerol 3-phosphate (14-methyl-hexadecanoyl, anteiso-C17) + Coenzyme A  (cytosol)
   Genes: g.27343.CDS.2267 and g.27343.CDS.193

70. Glycerophosphodiester Phosphodiesterase (Glycerophosphocholine), EC 3.1.4.2, 3.1.4.46
   sn-Glycero-3-phosphocholine + Water => Choline + Glycerol 3-phosphate + proton  (cytosol)
   Genes: g.27343.CDS.1113 or g.27343.CDS.2776 or g.27343.CDS.2895 or g.27343.CDS.893 or g.27343.CDS.1486 or g.27343.CDS.2028 or g.27343.CDS.1988 or g.27343.CDS.3004 or g.27343.CDS.352 or g.27343.CDS.3021

71. glycerol-3-phosphate acyltransferase (C12:0), EC 2.3.1.15
   Dodecanoyl-ACP (n-C12:0ACP) + Glycerol 3-phosphate => 1-acyl-sn-glycerol 3-phosphate(2-) + acyl carrier protein  (cytosol)
   Genes: g.27343.CDS.193 and g.27343.CDS.2267

72. 1-tetradecanoyl-sn-glycerol 3-phosphate O-acyltransferase (n-C12:0), EC 2.3.1.51
   1-acyl-sn-glycerol 3-phosphate(2-) + Dodecanoyl-ACP (n-C12:0ACP) => acyl carrier protein + 1,2-didodecanoyl-sn-glycerol 3-phosphate  (cytosol)
   Genes: g.27343.CDS.1695 or g.27343.CDS.2189

73. CDP-diacylglycerol synthetase (n-C12:0), EC 2.7.7.41
   CTP + proton + 1,2-didodecanoyl-sn-glycerol 3-phosphate => CDP-1,2-didodecanoylglycerol + Diphosphate  (cytosol)
   Genes: g.27343.CDS.2823

74. Phosphatidylserine syntase (n-C12:0), EC 2.7.8.8
   CDP-1,2-didodecanoylglycerol + L-serine => CMP + proton + phosphatidylserine (didodecanoyl, n-C12:0)  (cytosol)
   Genes: g.27343.CDS.2277

75. Phosphatidylserine decarboxylase (n-C12:0), EC 4.1.1.65
   proton + phosphatidylserine (didodecanoyl, n-C12:0) => Carbon dioxide + phosphatidylethanolamine (didodecanoyl, n-C12:0)  (cytosol)
   Genes: g.27343.CDS.2904

76. glycerol-3-phosphate acyltransferase (C14:0), EC 2.3.1.15
   Glycerol 3-phosphate + Myristoyl-ACP (n-C14:0ACP) => 1-tetradecanoyl-sn-glycerol 3-phosphate + acyl carrier protein  (cytosol)
   Genes: g.27343.CDS.2267 and g.27343.CDS.193

77. 1-tetradecanoyl-sn-glycerol 3-phosphate O-acyltransferase (n-C14:0), EC 2.3.1.51
   1-tetradecanoyl-sn-glycerol 3-phosphate + Myristoyl-ACP (n-C14:0ACP) => acyl carrier protein + 1,2-ditetradecanoyl-sn-glycerol 3-phosphate  (cytosol)
   Genes: g.27343.CDS.1695 or g.27343.CDS.2189

78. glycerol-3-phosphate acyltransferase (C14:1), EC 2.3.1.15
   Glycerol 3-phosphate + cis-tetradec-7-enoyl-[acyl-carrier protein] (n-C14:1) => 1-tetradec-7-enoyl-sn-glycerol 3-phosphate + acyl carrier protein  (cytosol)
   Genes: g.27343.CDS.193 and g.27343.CDS.2267

79. 1-tetradec-7-enoyl-sn-glycerol 3-phosphate O-acyltransferase (n-C14:1), EC 2.3.1.51
   1-tetradec-7-enoyl-sn-glycerol 3-phosphate + cis-tetradec-7-enoyl-[acyl-carrier protein] (n-C14:1) => acyl carrier protein + 1,2-ditetradec-7-enoyl-sn-glycerol 3-phosphate  (cytosol)
   Genes: g.27343.CDS.1695 or g.27343.CDS.2189

80. CDP-diacylglycerol synthetase (n-C14:1), EC 2.7.7.41
   CTP + proton + 1,2-ditetradec-7-enoyl-sn-glycerol 3-phosphate => CDP-1,2-ditetradec-7-enoylglycerol + Diphosphate  (cytosol)
   Genes: g.27343.CDS.2823

81. Phosphatidylserine syntase (n-C14:1), EC 2.7.8.8
   CDP-1,2-ditetradec-7-enoylglycerol + L-serine => CMP + proton + phosphatidylserine (ditetradec-7-enoyl, n-C14:1)  (cytosol)
   Genes: g.27343.CDS.2277

82. Phosphatidylserine decarboxylase (n-C14:1), EC 4.1.1.65
   proton + phosphatidylserine (ditetradec-7-enoyl, n-C14:1) => Carbon dioxide + phosphatidylethanolamine (ditetradec-7-enoyl, n-C14:1)  (cytosol)
   Genes: g.27343.CDS.2904

83. glycerol-3-phosphate acyltransferase (C16:0), EC 2.3.1.15
   Glycerol 3-phosphate + Palmitoyl-ACP (n-C16:0ACP) => 1-hexadecanoyl-sn-glycerol 3-phosphate + acyl carrier protein  (cytosol)
   Genes: g.27343.CDS.2267 and g.27343.CDS.193

84. 1-hexadecanoyl-sn-glycerol 3-phosphate O-acyltransferase (n-C16:0), EC 2.3.1.51
   1-hexadecanoyl-sn-glycerol 3-phosphate + Palmitoyl-ACP (n-C16:0ACP) => acyl carrier protein + 1,2-dihexadecanoyl-sn-glycerol 3-phosphate  (cytosol)
   Genes: g.27343.CDS.2189 or g.27343.CDS.1695

85. glycerol-3-phosphate acyltransferase (C16:1), EC 2.3.1.15
   Glycerol 3-phosphate + cis-hexadec-9-enoyl-[acyl-carrier protein] (n-C16:1) => 1-hexadec-9-enoyl-sn-glycerol 3-phosphate + acyl carrier protein  (cytosol)
   Genes: g.27343.CDS.2267 and g.27343.CDS.193

86. 1-hexadec-7-enoyl-sn-glycerol 3-phosphate O-acyltransferase (n-C16:1), EC 2.3.1.51
   1-hexadec-9-enoyl-sn-glycerol 3-phosphate + cis-hexadec-9-enoyl-[acyl-carrier protein] (n-C16:1) => acyl carrier protein + 1,2-dihexadec-9-enoyl-sn-glycerol 3-phosphate  (cytosol)
   Genes: g.27343.CDS.2189 or g.27343.CDS.1695

87. CDP-diacylglycerol synthetase (n-C16:1), EC 2.7.7.41
   CTP + proton + 1,2-dihexadec-9-enoyl-sn-glycerol 3-phosphate => CDP-1,2-dihexadec-9-enoylglycerol + Diphosphate  (cytosol)
   Genes: g.27343.CDS.2823

88. Phosphatidylserine syntase (n-C16:1), EC 2.7.8.8
   CDP-1,2-dihexadec-9-enoylglycerol + L-serine => CMP + proton + phosphatidylserine (dihexadec-9-enoyl, n-C16:1)  (cytosol)
   Genes: g.27343.CDS.2277

89. Phosphatidylserine decarboxylase (n-C16:1), EC 4.1.1.65
   proton + phosphatidylserine (dihexadec-9-enoyl, n-C16:1) => Carbon dioxide + phosphatidylethanolamine (dihexadec-9enoyl, n-C16:1)  (cytosol)
   Genes: g.27343.CDS.2904

90. glycerol-3-phosphate acyltransferase (C18:0), EC 2.3.1.15
   Glycerol 3-phosphate + Octadecanoyl-ACP (n-C18:0ACP) => 1-octadecanoyl-sn-glycerol 3-phosphate + acyl carrier protein  (cytosol)
   Genes: g.27343.CDS.193 and g.27343.CDS.2267

91. 1-octadecanoyl-sn-glycerol 3-phosphate O-acyltransferase (n-C18:0), EC 2.3.1.51
   1-octadecanoyl-sn-glycerol 3-phosphate + Octadecanoyl-ACP (n-C18:0ACP) => acyl carrier protein + 1,2-dioctadecanoyl-sn-glycerol 3-phosphate  (cytosol)
   Genes: g.27343.CDS.1695 or g.27343.CDS.2189

92. glycerol-3-phosphate acyltransferase (C18:1), EC 2.3.1.15
   Glycerol 3-phosphate + cis-octadec-11-enoyl-[acyl-carrier protein] (n-C18:1) => 1-octadec-11-enoyl-sn-glycerol 3-phosphate + acyl carrier protein  (cytosol)
   Genes: g.27343.CDS.193 and g.27343.CDS.2267

93. 1-octadec-7-enoyl-sn-glycerol 3-phosphate O-acyltransferase (n-C18:1), EC 2.3.1.51
   1-octadec-11-enoyl-sn-glycerol 3-phosphate + cis-octadec-11-enoyl-[acyl-carrier protein] (n-C18:1) => acyl carrier protein + 1,2-dioctadec-11-enoyl-sn-glycerol 3-phosphate  (cytosol)
   Genes: g.27343.CDS.1695 or g.27343.CDS.2189

94. CDP-diacylglycerol synthetase (n-C18:1), EC 2.7.7.41
   CTP + proton + 1,2-dioctadec-11-enoyl-sn-glycerol 3-phosphate => CDP-1,2-dioctadec-11-enoylglycerol + Diphosphate  (cytosol)
   Genes: g.27343.CDS.2823

95. Phosphatidylserine syntase (n-C18:1), EC 2.7.8.8
   CDP-1,2-dioctadec-11-enoylglycerol + L-serine => CMP + proton + phosphatidylserine (dioctadec-11-enoyl, n-C18:1)  (cytosol)
   Genes: g.27343.CDS.2277

96. Phosphatidylserine decarboxylase (n-C18:1), EC 4.1.1.65
   proton + phosphatidylserine (dioctadec-11-enoyl, n-C18:1) => Carbon dioxide + phosphatidylethanolamine (dioctadec-11-enoyl, n-C18:1)  (cytosol)
   Genes: g.27343.CDS.2904

97. Glycerol-3-Phosphate Dehydrogenase (NAD), EC 1.1.1.94
   Glycerol 3-phosphate + Nicotinamide adenine dinucleotide <=> Dihydroxyacetone phosphate + proton + Nicotinamide adenine dinucleotide - reduced  (cytosol)
   Genes: (g.27343.CDS.2772 or g.27343.CDS.1094) or (g.27343.CDS.1094 or g.27343.CDS.2772)

98. Alkaline Phosphatase, EC 3.1.3.1
   Dihydroxyacetone phosphate + Water => glycerone + hydrogenphosphate  (cytosol)
   Genes: g.27343.CDS.1836 or g.27343.CDS.2385

99. glycerol-3-phosphate dehydrogenase (NADP), EC 1.1.1.94
   Glycerol 3-phosphate + Nicotinamide adenine dinucleotide phosphate => Dihydroxyacetone phosphate + proton + Nicotinamide adenine dinucleotide phosphate - reduced  (cytosol)
   Genes: (g.27343.CDS.1094 or g.27343.CDS.2772) or (g.27343.CDS.1094 or g.27343.CDS.2772)

100. glycerol 3 phosphate dehydrogenase FAD irreversible
   Flavin adenine dinucleotide oxidized + Glycerol 3-phosphate => Dihydroxyacetone phosphate + Flavin adenine dinucleotide reduced  (cytosol)
   Genes: g.27343.CDS.2328

101. Glycerophosphodiester phosphodiesterase (Glycerophosphoethanolamine), EC 3.1.4.46
   sn-Glycero-3-phosphoethanolamine + Water => Ethanolamine + Glycerol 3-phosphate + proton  (cytosol)
   Genes: g.27343.CDS.2028 or g.27343.CDS.1988 or g.27343.CDS.2776 or g.27343.CDS.2895 or g.27343.CDS.1486 or g.27343.CDS.893 or g.27343.CDS.1113 or g.27343.CDS.3021 or g.27343.CDS.352 or g.27343.CDS.3004

102. Glycerophosphodiester phosphodiesterase (Glycerophosphoglycerol), EC 3.1.4.46
   Glycerophosphoglycerol + Water => Glycerol 3-phosphate + Glycerol + proton  (cytosol)
   Genes: g.27343.CDS.893 or g.27343.CDS.1486 or g.27343.CDS.2776 or g.27343.CDS.2895 or g.27343.CDS.1113 or g.27343.CDS.1988 or g.27343.CDS.2028 or g.27343.CDS.3004 or g.27343.CDS.3021 or g.27343.CDS.352

103. Phosphoethanolamine Cytidyltransferase, EC 2.7.7.14
   CTP + O-phosphonatoethanaminium(1-) + proton => CDP-ethanolamine(1-) + Diphosphate  (cytosol)
   Genes: g.27343.CDS.2975